Pathway: Fatty acid biosynthesis - Dictyostelium discoideum (cellular slime mold)
KEGG pathway ddi00061
Organism: Dictyostelium discoideum (cellular slime mold) (Eukaryotes > Protists > Amoebozoa > Dictyostelia)
The steps and any description are KEGG's general ones. This genome's genes are matched to them by orthology.
Class: Metabolism > Lipid metabolism

Fatty acid biosynthesis, initiation (module M00082, partly present):
1. Acetyl-CoA <=> Malonyl-CoA. ATP + Acetyl-CoA + HCO3- <=> ADP + Orthophosphate + Malonyl-CoA (R00742, EC 6.4.1.2). Catalysed by acetyl-CoA carboxylase / biotin carboxylase 1: accA (DDB_G0288387).
2. Malonyl-CoA => Malonyl-[acyl-carrier protein]. Malonyl-CoA + Acyl-carrier protein <=> CoA + Malonyl-[acyl-carrier protein] (R01626, EC 2.3.1.39). Catalysed by [acyl-carrier-protein] S-malonyltransferase: DDB_G0270558.
3. From the substrate of step 1: Acetyl-CoA => Acetyl-[acyl-carrier protein]. Reaction R01624. No gene is listed for this step.
4. Acetyl-[acyl-carrier protein] + Malonyl-[acyl-carrier protein] => Acetoacetyl-[acp]. Acetyl-[acyl-carrier protein] + Malonyl-[acyl-carrier protein] <=> Acetoacetyl-[acp] + CO2 + Acyl-carrier protein (R04355, EC 2.3.1.179). Catalysed by 3-oxoacyl-[acyl-carrier-protein] synthase II: DDB_G0275269.

Further reactions:
But-2-enoyl-[acyl-carrier protein] <=> Butyryl-[acp]. Butyryl-[acp] + NADP+ <=> But-2-enoyl-[acyl-carrier protein] + NADPH + H+ (R04430, EC 1.3.1.-). Catalysed by mitochondrial enoyl-[acyl-carrier protein] reductase / trans-2-enoyl-CoA reductase: mecr (DDB_G0278095).
Butyryl-[acp] + Malonyl-[acyl-carrier protein] => 3-Oxohexanoyl-[acp]. Butyryl-[acp] + Malonyl-[acyl-carrier protein] <=> 3-Oxohexanoyl-[acp] + CO2 + Acyl-carrier protein (R04952, EC 2.3.1.179). Catalysed by 3-oxoacyl-[acyl-carrier-protein] synthase II: DDB_G0275269.
trans-Hex-2-enoyl-[acp] <=> Hexanoyl-[acp]. Hexanoyl-[acp] + NADP+ <=> trans-Hex-2-enoyl-[acp] + NADPH + H+ (R04956, EC 1.3.1.-). Catalysed by mitochondrial enoyl-[acyl-carrier protein] reductase / trans-2-enoyl-CoA reductase: mecr.
Hexanoyl-[acp] + Malonyl-[acyl-carrier protein] => 3-Oxooctanoyl-[acp]. Hexanoyl-[acp] + Malonyl-[acyl-carrier protein] <=> 3-Oxooctanoyl-[acp] + CO2 + Acyl-carrier protein (R04957, EC 2.3.1.179). Catalysed by 3-oxoacyl-[acyl-carrier-protein] synthase II: DDB_G0275269.
trans-Oct-2-enoyl-[acp] <=> Octanoyl-[acp]. Octanoyl-[acp] + NADP+ <=> trans-Oct-2-enoyl-[acp] + NADPH + H+ (R04959, EC 1.3.1.-). Catalysed by mitochondrial enoyl-[acyl-carrier protein] reductase / trans-2-enoyl-CoA reductase: mecr.
Octanoyl-[acp] + Malonyl-[acyl-carrier protein] => 3-Oxodecanoyl-[acp]. Octanoyl-[acp] + Malonyl-[acyl-carrier protein] <=> 3-Oxodecanoyl-[acp] + CO2 + Acyl-carrier protein (R04960, EC 2.3.1.179). Catalysed by 3-oxoacyl-[acyl-carrier-protein] synthase II: DDB_G0275269.
trans-Dec-2-enoyl-[acp] <=> Decanoyl-[acp]. Decanoyl-[acp] + NADP+ <=> trans-Dec-2-enoyl-[acp] + NADPH + H+ (R04962, EC 1.3.1.-). Catalysed by mitochondrial enoyl-[acyl-carrier protein] reductase / trans-2-enoyl-CoA reductase: mecr.
Decanoyl-[acp] + Malonyl-[acyl-carrier protein] => 3-Oxododecanoyl-[acp]. Decanoyl-[acp] + Malonyl-[acyl-carrier protein] <=> 3-Oxododecanoyl-[acp] + CO2 + Acyl-carrier protein (R04963, EC 2.3.1.179). Catalysed by 3-oxoacyl-[acyl-carrier-protein] synthase II: DDB_G0275269.
trans-Dodec-2-enoyl-[acp] <=> Dodecanoyl-[acyl-carrier protein]. Dodecanoyl-[acyl-carrier protein] + NADP+ <=> trans-Dodec-2-enoyl-[acp] + NADPH + H+ (R04725, EC 1.3.1.-). Catalysed by mitochondrial enoyl-[acyl-carrier protein] reductase / trans-2-enoyl-CoA reductase: mecr.
Dodecanoyl-[acyl-carrier protein] + Malonyl-[acyl-carrier protein] => 3-Oxotetradecanoyl-[acp]. Dodecanoyl-[acyl-carrier protein] + Malonyl-[acyl-carrier protein] <=> 3-Oxotetradecanoyl-[acp] + CO2 + Acyl-carrier protein (R04726, EC 2.3.1.179). Catalysed by 3-oxoacyl-[acyl-carrier-protein] synthase II: DDB_G0275269.
trans-Tetradec-2-enoyl-[acp] <=> Tetradecanoyl-[acp]. Tetradecanoyl-[acp] + NADP+ <=> trans-Tetradec-2-enoyl-[acp] + NADPH + H+ (R04967, EC 1.3.1.-). Catalysed by mitochondrial enoyl-[acyl-carrier protein] reductase / trans-2-enoyl-CoA reductase: mecr.
Tetradecanoyl-[acp] + Malonyl-[acyl-carrier protein] => 3-Oxohexadecanoyl-[acp]. Tetradecanoyl-[acp] + Malonyl-[acyl-carrier protein] <=> 3-Oxohexadecanoyl-[acp] + CO2 + Acyl-carrier protein (R04968, EC 2.3.1.179). Catalysed by 3-oxoacyl-[acyl-carrier-protein] synthase II: DDB_G0275269.
trans-Hexadec-2-enoyl-[acp] <=> Hexadecanoyl-[acp]. Hexadecanoyl-[acp] + NADP+ <=> trans-Hexadec-2-enoyl-[acp] + NADPH + H+ (R04970, EC 1.3.1.-). Catalysed by mitochondrial enoyl-[acyl-carrier protein] reductase / trans-2-enoyl-CoA reductase: mecr.
Hexadecanoic acid => Palmitoyl-CoA. ATP + Hexadecanoic acid + CoA <=> AMP + Palmitoyl-CoA + Diphosphate (R01280, EC 6.2.1.3). Catalysed by long-chain-fatty-acid---CoA ligase: fcsA (DDB_G0269242), fcsB (DDB_G0269474); long-chain-fatty-acid---CoA ligase: DDB_G0270106.
Acyl-[acyl-carrier protein] + Malonyl-[acyl-carrier protein] => 3-Oxoacyl-[acyl-carrier protein]. Acyl-[acyl-carrier protein] + Malonyl-[acyl-carrier protein] <=> 3-Oxoacyl-[acyl-carrier protein] + CO2 + Acyl-carrier protein (R02768, EC 2.3.1.179). Catalysed by 3-oxoacyl-[acyl-carrier-protein] synthase II: DDB_G0275269.
trans-2,3-Dehydroacyl-[acyl-carrier protein] <=> Acyl-[acyl-carrier protein]. Acyl-[acyl-carrier protein] + NADP+ <=> trans-2,3-Dehydroacyl-[acyl-carrier protein] + NADPH + H+ (R01404, EC 1.3.1.-). Catalysed by mitochondrial enoyl-[acyl-carrier protein] reductase / trans-2-enoyl-CoA reductase: mecr.
Hexadecanoyl-[acp] + Malonyl-[acyl-carrier protein] => 3-Oxostearoyl-[acp]. Hexadecanoyl-[acp] + Malonyl-[acyl-carrier protein] <=> 3-Oxostearoyl-[acp] + Acyl-carrier protein + CO2 (R07762, EC 2.3.1.179). Catalysed by 3-oxoacyl-[acyl-carrier-protein] synthase II: DDB_G0275269.
Long-chain fatty acid => Long-chain acyl-CoA. ATP + Long-chain fatty acid + CoA <=> AMP + Diphosphate + Long-chain acyl-CoA (R00390, EC 6.2.1.3). Catalysed by long-chain-fatty-acid---CoA ligase: fcsA, fcsB; long-chain-fatty-acid---CoA ligase: DDB_G0270106.
Malonate => Malonyl-CoA. ATP + Malonate + CoA <=> AMP + Diphosphate + Malonyl-CoA (R12300, EC 6.2.1.76, 6.2.1.-). Catalysed by malonyl-CoA/methylmalonyl-CoA synthetase: DDB_G0289539.

Other genes on the map:
ndufab1 (DDB_G0291866): NADH dehydrogenase ubiquinone 1, alpha/beta subcomplex [K03955]

Modules complete in this genome:
beta-Oxidation, acyl-CoA synthesis (M00086)
